Organism: Rosa chinensis
Source: RchinensisCyc enzyme list, placed on PMN pathways by enzyme name (computationally predicted pathway/genome database)

Reaction steps:
1. phytate + H2O => D-myo-inositol (1,2,3,5,6) pentakisphosphate + phosphate (EC 3.1.3.26)
   enzyme: myo-inositol-hexakisphosphate 4-phosphohydrolase, encoded by RcHm_v2.0_Chr4g0415071, RcHm_v2.0_Chr6g0284551
2. D-myo-inositol (1,2,3,5,6) pentakisphosphate + H2O => D-myo-inositol (1,2,3,6) tetrakisphosphate + phosphate
   no enzyme is linked to this step in the database
3. D-myo-inositol (1,2,3,6) tetrakisphosphate + H2O => D-myo-inositol (1,2,3) trisphosphate + phosphate
   no enzyme is linked to this step in the database
4. D-myo-inositol (1,2,3) trisphosphate + H2O => D-myo-inositol (1,2) bisphosphate + phosphate (EC 3.1.3.62)
   no enzyme is linked to this step in the database
5. D-myo-inositol (1,2,3,6) tetrakisphosphate + H2O => D-myo-inositol (1,2,6) trisphosphate + phosphate
   no enzyme is linked to this step in the database
   follows step 2
6. phytate + H2O => D-myo-inositol (1,2,4,5,6)-pentakisphosphate + phosphate (EC 3.1.3.8)
   enzyme: 3-phytase, encoded by RcHm_v2.0_Chr1g0370931
7. D-myo-inositol (1,2,4,5,6)-pentakisphosphate + H2O => D-myo-inositol (1,2,5,6) tetrakisphosphate + phosphate
   no enzyme is linked to this step in the database
8. D-myo-inositol (1,2,3,5,6) pentakisphosphate + H2O => D-myo-inositol (1,2,5,6) tetrakisphosphate + phosphate
   no enzyme is linked to this step in the database
   follows step 1
9. D-myo-inositol (1,2,5,6) tetrakisphosphate + H2O => D-myo-inositol (1,2,6) trisphosphate + phosphate
   no enzyme is linked to this step in the database
   follows step 7
10. D-myo-inositol (1,2,6) trisphosphate + H2O => D-myo-inositol (1,2) bisphosphate + phosphate
   no enzyme is linked to this step in the database
   follows step 5
11. D-myo-inositol (1,2) bisphosphate + H2O => 1D-myo-inositol 1-monophosphate + phosphate (EC 3.1.3)
   no enzyme is linked to this step in the database
   follows step 4
12. H2O + 1D-myo-inositol 1-monophosphate => myo-inositol + phosphate (EC 3.1.3.25)
   no enzyme is linked to this step in the database
13. D-myo-inositol (1,2) bisphosphate + H2O => 1D-myo-inositol 2-monophosphate + phosphate (EC 3.1.3.62)
   no enzyme is linked to this step in the database
   follows step 4, 10
14. 1D-myo-inositol 2-monophosphate + H2O => myo-inositol + phosphate (EC 3.1.3.25)
   no enzyme is linked to this step in the database

Genes (3): RcHm_v2.0_Chr4g0415071, RcHm_v2.0_Chr6g0284551, RcHm_v2.0_Chr1g0370931

Pathway name: phytate degradation I

Identifier: PWY-4702
Pathway class: Phytate Degradation
Evidence in the reference record: experimental
References: PMID 10879469, 12405789

Summary (from the reference record of this pathway):
General Information: Phytate (phytic acid) is the most abundant myo-inositol phosphate (hexakisphosphate) in plant cells. Phytate serves as a storage form of myo-inositol, phosphate and mineral nutrients for utilization during seed germination and seedling growth. It is deposited within single-membrane storage organelles referred to as protein bodies and is usually present as mixed complexes with minerals (K+, Mg2+, Ca2+, Fe2+, Zn2+) known as phytin [PMID 11590064, 8744268]. Up to 80% of the total seed phosphorus is stored in phytin [PMID 15700415]. Although phytate is found in large quantities in seeds, it is also present in other plant tissues and organs such as pollen, roots, tuber and turions (for review see [PMID 14568069]). The potential of phytate to form very stable complexes with mineral and proteins confers upon this molecule its notorious antinutritional properties. Humans and monogastric animals lack the hydrolytic phytases in their digestive tract. Therefore, the high concentrations of phytate in food grains and its ability to chelate mineral cations compromise mineral absorption. Undigested phytate in animal waste also contributes to eutrophication and environmental phosphorus pollution [PMID 11590064, 11906835]. The degradation of phytate is achieved by a group of enzymes called phytases which have been mostly studied in microorganisms and plants. Phytases belong to a special class of phosphomonoesterases and are capable of initiating the stepwise release of phosphate from phytate. Phytases are used to reduce the level of phosphate pollution in areas of intensive animal production. Addition of adequate amounts of microbial phytases in animal feed improves the utilization of phosphate from phytate, allowing for a reduction in inorganic phosphate supplementation in the diets for simple-stomached animals. As a result, the fecal phosphate excretion of these animals may be reduced by up to 50%. Finally, phytases can improve the nutritional value of plant-based foods (especially grains) by increasing the availability of the minerals chelated in phytin. This Pathway in Plants: The degradation of phytate into myo-inositol phosphate intermediates and, finally, myo-inositol, is performed by phytases which catalyze the removal of all the phosphate residues of the phytate molecule in a sequential order. Each myo-inositol intermediate is released from the enzyme and may become a substrate for further hydrolysis [PMID 12405789]. To date two main types of phytases have been described: 3-phytases (myo-inositol hexakisphosphate 3-phosphorylase, EC 3.1.3.8) and 4-phytases (myo-inositol hexakisphosphate 6-phosphorylase, EC 3.1.3.26), which lead to the production of Ins(1,2,4,5,6)P5 and Ins(1,2,3,5,6)P5, respectively, from phytate. The main phytate degradation route elucidated in legumes, cereals, Saccharomyces cerevisiae and Pseudomonas, then, goes from the conversion of either of these two compounds to Ins(1,2,5,6)P4, Ins(1,2,6)P3 and Ins(1,2)P2 [PMID 12405789]. A minor route proceeds through the dephosphorylation of Ins(1,2,3,5,6)P5 to Ins(1,2,3,6)P4. This minor branch results from lesser activities from the same enzymes involved in the catalysis of the reaction of the main branch, rather than that of the activity of a different set of enzymes [PMID 12405789, 10879469]. Note on Inositol Phosphates: Inositol phosphates containing the (1,2,3)-trisphosphate cluster are iron-binding antioxidants [PMID 9034232], and Ins(1,2,3,6)P4 has a structure that is moderately effective in opening calcium channels [PMID 9160166, 8141257]. In addition, Ins(1,2,6)P3 has anti-inflammatory and antisecretory properties.
